Organism: Homo sapiens

Components:
1. MEF2A (Myocyte-specific enhancer factor 2A, UniProt Q02078)
2. MEF2B (Myocyte-specific enhancer factor 2B, UniProt Q02080)
3. MEF2C (Myocyte-specific enhancer factor 2C, UniProt Q06413)
4. MEF2D (Myocyte-specific enhancer factor 2D, UniProt Q14814)

hu.MAP: huMAP3_04313.1
Evidence: machine learning method evidence used in automatic assertion (ECO:0008004)

Complex: Predicted complex MEF2A-MEF2B-MEF2C-MEF2D
Complex Portal accession: CPX-18839